IAA biosynthesis VI (via indole-3-acetamide)

Organism: Dioscorea rotundata
Source: Plant Reactome R-DRO-1119388; GO: obsolete indoleacetic acid biosynthetic process via tryptophan (GO:0009848)

Inferred computationally, by protein orthology, from the curated rice pathway; names of forms and residue numbers follow that pathway's proteins.

Part of: Hormone signaling, transport, and metabolism

Steps:

Reaction 1: indole acetamide hydrolase/amidase
Reaction: indole-3-acetamide + H2O → IAA + NH3
Compartment: cytosol
Catalysed by: DRNTG_04194, amidase activity (EC 3.5.1.4)
Where:
  IAA = indole-3-acetic acid

Genes (1): DRNTG_04194